One subsystem of EMBL GEMs Desulfobulbus japonicus DSM 18378, a genome-scale metabolic model of Desulfobulbus japonicus DSM 18378: 16 reactions and 11 genes.
The model file names no subsystems; reactions are grouped by the subsystem or pathway that their identifiers have in BiGG, VMH, KEGG or MetaCyc, so a group may be only a fragment of its pathway.

1. Alkaline phosphatase  Dihydroneopterin, EC 3.1.3.1
   2-Amino-4-hydroxy-6-(erythro-1,2,3-trihydroxypropyl)dihydropteridine triphosphate + 3 H2O → Dihydroneopterin + 2 H+ + 3 Phosphate  (cytosol)
   Genes: WP_028581339.1 or WP_028582474.1

2. Glycolaldehyde dehydrogenase, EC 1.2.1.21
   Glycolaldehyde + H2O + NAD+ → Glycolate + 2 H+ + NADH  (cytosol)

3. 2-amino-4-hydroxy-6-hydroxymethyldihydropteridine diphosphokinase
   ATP + 2 Amino 4 hydroxy 6 hydroxymethyl 7 8 dihydropteridine → AMP + H+ + 2 Amino 4 hydroxy 6 hydroxymethyl 7 8 dihydropteridine diphosphate  (cytosol)
   Genes: WP_035273648.1

4. Dihydropteroate synthase, EC 2.5.1.15
   4-Aminobenzoate + 2 Amino 4 hydroxy 6 hydroxymethyl 7 8 dihydropteridine diphosphate → Dihydropteroate + Diphosphate  (cytosol)
   Genes: WP_035275922.1

5. Dihydrofolate reductase
   7,8-Dihydrofolate + NADP+ ⇌ NADPH + Folate  (cytosol)
   Genes: WP_051309167.1

6. Folate reductase, EC 1.5.1.3
   NADPH + Folate → 7,8-Dihydrofolate + NADP+  (cytosol)
   Genes: WP_051309167.1

7. Aminomethyltransferase, EC 2.1.2.10
   5-Formyltetrahydrofolate + H+ → H2O + 5,10-Methenyltetrahydrofolate  (cytosol)
   Genes: WP_051309163.1

8. Methenyltetrahydrofolate cyclohydrolase, EC 3.5.4.9
   H2O + 5,10-Methenyltetrahydrofolate ⇌ 10-Formyltetrahydrofolate + H+  (cytosol)
   Genes: WP_028579117.1

9. Formyltetrahydrofolate deformylase, EC 3.5.1.10
   10-Formyltetrahydrofolate + H2O → Formate + H+ + 5,6,7,8-Tetrahydrofolate  (cytosol)
   Genes: WP_028580879.1

10. Glycine Cleavage System, EC 2.1.2.10
   Glycine + NAD+ + 5,6,7,8-Tetrahydrofolate → CO2 + 5,10-Methylenetetrahydrofolate + NADH + Ammonium  (cytosol)
   Genes: WP_028579513.1

11. Methylenetetrahydrofolate dehydrogenase (NADP), EC 1.5.1.5
   5,10-Methylenetetrahydrofolate + NADP+ ⇌ 5,10-Methenyltetrahydrofolate + NADPH  (cytosol)
   Genes: WP_028579117.1

12. Tetrahydrofolate aminomethyltransferase, EC 2.1.2.10
   H2O + 5,10-Methenyltetrahydrofolate → 5-Formyltetrahydrofolate + H+  (cytosol)
   Genes: WP_028582518.1

13. 5 formethyltetrahydrofolate cyclo ligase, EC 6.3.3.2
   5-Formyltetrahydrofolate + ATP → ADP + 5,10-Methenyltetrahydrofolate + Phosphate  (cytosol)
   Genes: WP_051309163.1

14. 5,10-methylenetetrahydrofolate reductase (NADH), EC 1.5.1.20
   2 H+ + 5,10-Methylenetetrahydrofolate + NADH → 5-Methyltetrahydrofolate + NAD+  (cytosol)
   Genes: WP_028580813.1

15. 5,10-methylenetetrahydrofolate reductase (NADH), EC 1.5.1.20
   H+ + 5,10-Methylenetetrahydrofolate + NADH → 5-Methyltetrahydrofolate + NAD+  (cytosol)
   Genes: WP_028580813.1

16. 5 10 methylenetetrahydrofolatereductase  NADPH, EC 1.5.1.20
   2 H+ + 5,10-Methylenetetrahydrofolate + NADPH → 5-Methyltetrahydrofolate + NADP+  (cytosol)
   Genes: WP_028580813.1

Genes: WP_028581339.1, WP_028582474.1, WP_051309167.1, WP_035275922.1, WP_051309163.1, WP_028580879.1, WP_028579513.1, WP_035273648.1, WP_028579117.1, WP_028580813.1, WP_028582518.1

Subsystem: Folate Metabolism